Coenzyme F420 biosynthesis in Actinomadura citrea

Class: Cofactor biosynthesis. Proteins placed by automatic annotation (unreviewed entries).

Member: phosphoenolpyruvate guanylyltransferase (EC 2.7.7.105). Genes: fbiD (BJ999_002338, A0A7Y9G8R0)
  phosphoenolpyruvate + GTP + H(+) = enolpyruvoyl-2-diphospho-5'-guanosine + diphosphate [RHEA:30519]
